Ribosome 50S subunit in Pseudofrankia inefficax EuI1c

Genome GCF_000166135.1 (Actinomycetota); 33 of 33 orthologous groups present.

- RplA, Ribosomal protein L1 (COG0081): FRAEUI1C_RS31000 (WP_013427335.1, 237 aa)
- RplB, Ribosomal protein L2 (COG0090): FRAEUI1C_RS30930 (WP_013427324.1, 277 aa)
- RplC, Ribosomal protein L3 (COG0087): FRAEUI1C_RS30945 (WP_013427327.1, 232 aa)
- RplD, Ribosomal protein L4 (COG0088): FRAEUI1C_RS30940 (WP_013427326.1, 234 aa)
- RplE, Ribosomal protein L5 (COG0094): FRAEUI1C_RS30885 (WP_013427315.1, 189 aa)
- RplF, Ribosomal protein L6P/L9E (COG0097): FRAEUI1C_RS30870 (WP_013427312.1, 178 aa)
- RplI, Ribosomal protein L9 (COG0359): FRAEUI1C_RS35540 (WP_013428238.1, 148 aa)
- RplJ, Ribosomal protein L10 (COG0244): FRAEUI1C_RS30995 (WP_013427334.1, 188 aa)
- RplK, Ribosomal protein L11 (COG0080): FRAEUI1C_RS31005 (WP_013427336.1, 144 aa)
- RplL, Ribosomal protein L7/L12 (COG0222): FRAEUI1C_RS30990 (WP_013427333.1, 129 aa)
- RplM, Ribosomal protein L13 (COG0102): FRAEUI1C_RS30785 (WP_013427297.1, 147 aa)
- RplN, Ribosomal protein L14 (COG0093): FRAEUI1C_RS30895 (WP_013427317.1, 122 aa)
- RplO, Ribosomal protein L15 (COG0200): FRAEUI1C_RS30850 (WP_013427308.1, 163 aa)
- RplP, Ribosomal protein L16/L10AE (COG0197): FRAEUI1C_RS30910 (WP_013427320.1, 138 aa)
- RplQ, Ribosomal protein L17 (COG0203): FRAEUI1C_RS30800 (WP_013427300.1, 191 aa)
- RplR, Ribosomal protein L18 (COG0256): FRAEUI1C_RS30865 (WP_013427311.1, 124 aa)
- RplS, Ribosomal protein L19 (COG0335): FRAEUI1C_RS05380 (WP_013422265.1, 113 aa)
- RplT, Ribosomal protein L20 (COG0292): FRAEUI1C_RS08435 (WP_013422879.1, 127 aa)
- RplU, Ribosomal protein L21 (COG0261): FRAEUI1C_RS09790 (WP_013423135.1, 105 aa)
- RplV, Ribosomal protein L22 (COG0091): FRAEUI1C_RS30920 (WP_013427322.1, 138 aa)
- RplW, Ribosomal protein L23 (COG0089): FRAEUI1C_RS30935 (WP_013427325.1, 98 aa)
- RplX, Ribosomal protein L24 (COG0198): FRAEUI1C_RS30890 (WP_041259765.1, 105 aa)
- RplY, Ribosomal protein L25 (general stress protein Ctc) (COG1825): FRAEUI1C_RS03100 (WP_013421823.1, 209 aa)
- RpmA, Ribosomal protein L27 (COG0211): FRAEUI1C_RS09795 (WP_013423136.1, 87 aa)
- RpmB, Ribosomal protein L28 (COG0227): FRAEUI1C_RS37375 (WP_013422245.1, 62 aa)
- RpmC, Ribosomal protein L29 (COG0255): FRAEUI1C_RS30905 (WP_013427319.1, 81 aa)
- RpmD, Ribosomal protein L30/L7E (COG1841): FRAEUI1C_RS30855 (WP_013427309.1, 60 aa)
- RpmE, Ribosomal protein L31 (COG0254): FRAEUI1C_RS04640 (WP_013422121.1, 78 aa)
- RpmF, Ribosomal protein L32 (COG0333): FRAEUI1C_RS05305 (WP_013422250.1, 56 aa)
- RpmG, Ribosomal protein L33 (COG0267): FRAEUI1C_RS31035 (WP_013427341.1, 54 aa)
- RpmH, Ribosomal protein L34 (COG0230): FRAEUI1C_RS35755 (WP_013428281.1, 45 aa)
- RpmI, Ribosomal protein L35 (COG0291): FRAEUI1C_RS08430 (WP_013422878.1, 64 aa)
- RpmJ, Ribosomal protein L36 (COG0257): FRAEUI1C_RS30825 (WP_003956441.1, 37 aa)
